Organism: Citrus clementina
Source: MapMan bin assignment (PLAZA 5.0)

Synthase (3):
- LOC18045451 (trifunctional UDP-glucose 4,6-dehydratase/UDP-4-keto-6-deoxy-D-glucose 3,5-epimerase/UDP-4-keto-L-rhamnose-reductase RHM1)
- LOC18048720 (trifunctional UDP-glucose 4,6-dehydratase/UDP-4-keto-6-deoxy-D-glucose 3,5-epimerase/UDP-4-keto-L-rhamnose-reductase RHM1)
- LOC18054116 (trifunctional UDP-glucose 4,6-dehydratase/UDP-4-keto-6-deoxy-D-glucose 3,5-epimerase/UDP-4-keto-L-rhamnose-reductase RHM3)

Synthase (1):
LOC18048984

MapMan bin: Carbohydrate metabolism > nucleotide sugar biosynthesis > nucleotide rhamnose biosynthesis
Identifier: 3.13.6
Parent bin: Carbohydrate metabolism > nucleotide sugar biosynthesis
Child terms with annotated genes: Carbohydrate metabolism > nucleotide sugar biosynthesis > nucleotide rhamnose biosynthesis > UDP-L-rhamnose synthase (RHM) (3); Carbohydrate metabolism > nucleotide sugar biosynthesis > nucleotide rhamnose biosynthesis > dTDP-rhamnose synthase (NRS-ER) (1)
